Regulon: orange1.1g027470m.g targets
Species: Citrus sinensis
Database: PlantRegMap
Method: promoter scan with the factor's binding motif, no further support

Genes with the motif in their promoter (668):
orange1.1g008706m.g, orange1.1g019334m.g, orange1.1g040826m.g, orange1.1g001441m.g, orange1.1g043305m.g, orange1.1g016560m.g, orange1.1g013755m.g, orange1.1g035679m.g, orange1.1g022139m.g, orange1.1g037682m.g, orange1.1g040664m.g, orange1.1g034756m.g, orange1.1g032452m.g, orange1.1g002655m.g, orange1.1g013581m.g, orange1.1g042202m.g, orange1.1g024895m.g, orange1.1g019373m.g, orange1.1g016852m.g, orange1.1g028990m.g, orange1.1g046447m.g, orange1.1g045935m.g, orange1.1g048243m.g, orange1.1g018734m.g, orange1.1g028027m.g,
orange1.1g046968m.g, orange1.1g039786m.g, orange1.1g047266m.g, orange1.1g017973m.g, orange1.1g030713m.g, orange1.1g019484m.g, orange1.1g021639m.g, orange1.1g045496m.g, orange1.1g048817m.g, orange1.1g038645m.g, orange1.1g047103m.g, orange1.1g045628m.g, orange1.1g012688m.g, orange1.1g023966m.g, orange1.1g020519m.g, orange1.1g035634m.g, orange1.1g016666m.g, orange1.1g033903m.g, orange1.1g041825m.g, orange1.1g039201m.g, orange1.1g005794m.g, orange1.1g013300m.g, orange1.1g015203m.g, orange1.1g002155m.g, orange1.1g037164m.g,
orange1.1g028201m.g, orange1.1g045066m.g, orange1.1g037565m.g, orange1.1g037028m.g, orange1.1g021396m.g, orange1.1g034465m.g, orange1.1g035373m.g, orange1.1g039491m.g, orange1.1g032651m.g, orange1.1g033363m.g, orange1.1g031320m.g, orange1.1g012016m.g, orange1.1g045653m.g, orange1.1g022965m.g, orange1.1g036629m.g, orange1.1g014839m.g, orange1.1g016531m.g, orange1.1g021312m.g, orange1.1g010594m.g, orange1.1g008235m.g, orange1.1g037647m.g, orange1.1g038685m.g, orange1.1g017504m.g, orange1.1g016283m.g, orange1.1g047769m.g,
orange1.1g014603m.g, orange1.1g047179m.g, orange1.1g000541m.g, orange1.1g011842m.g, orange1.1g004401m.g, orange1.1g003561m.g, orange1.1g015328m.g, orange1.1g030875m.g, orange1.1g010317m.g, orange1.1g003154m.g, orange1.1g012563m.g, orange1.1g000859m.g, orange1.1g026645m.g, orange1.1g028062m.g, orange1.1g037326m.g, orange1.1g035744m.g, orange1.1g042048m.g, orange1.1g021600m.g, orange1.1g035722m.g, orange1.1g001476m.g, orange1.1g041484m.g, orange1.1g042402m.g, orange1.1g017260m.g, orange1.1g011488m.g, orange1.1g044326m.g,
orange1.1g003105m.g, orange1.1g045331m.g, orange1.1g021497m.g, orange1.1g042260m.g, orange1.1g042210m.g, orange1.1g011193m.g, orange1.1g027549m.g, orange1.1g046065m.g, orange1.1g010170m.g, orange1.1g029289m.g, orange1.1g035509m.g, orange1.1g042966m.g, orange1.1g025725m.g, orange1.1g037798m.g, orange1.1g014423m.g, orange1.1g045704m.g, orange1.1g004724m.g, orange1.1g025044m.g, orange1.1g007095m.g, orange1.1g047667m.g, orange1.1g002512m.g, orange1.1g045782m.g, orange1.1g038074m.g, orange1.1g037272m.g, orange1.1g047497m.g,
orange1.1g030092m.g, orange1.1g020655m.g, orange1.1g022278m.g, orange1.1g011438m.g, orange1.1g010653m.g, orange1.1g046110m.g, orange1.1g020845m.g, orange1.1g028924m.g, orange1.1g038457m.g, orange1.1g025781m.g, orange1.1g037733m.g, orange1.1g035538m.g, orange1.1g047125m.g, orange1.1g036331m.g, orange1.1g022128m.g, orange1.1g004657m.g, orange1.1g033212m.g, orange1.1g044321m.g, orange1.1g037868m.g, orange1.1g007480m.g, orange1.1g015754m.g, orange1.1g033488m.g, orange1.1g007884m.g, orange1.1g030687m.g, orange1.1g033614m.g,
orange1.1g002761m.g, orange1.1g020966m.g, orange1.1g034902m.g, orange1.1g022710m.g, orange1.1g003054m.g, orange1.1g021146m.g, orange1.1g038129m.g, orange1.1g037150m.g, orange1.1g001085m.g, orange1.1g023916m.g, orange1.1g012147m.g, orange1.1g026911m.g, orange1.1g028148m.g, orange1.1g019515m.g, orange1.1g046289m.g, orange1.1g000471m.g, orange1.1g038664m.g, orange1.1g039983m.g, orange1.1g045130m.g, orange1.1g040100m.g, orange1.1g001109m.g, orange1.1g043252m.g, orange1.1g042042m.g, orange1.1g004533m.g, orange1.1g043933m.g,
orange1.1g014936m.g, orange1.1g034988m.g, orange1.1g004553m.g, orange1.1g032017m.g, orange1.1g048261m.g, orange1.1g015775m.g, orange1.1g041622m.g, orange1.1g028481m.g, orange1.1g030126m.g, orange1.1g021055m.g, orange1.1g047535m.g, orange1.1g010519m.g, orange1.1g016644m.g, orange1.1g017076m.g, orange1.1g046357m.g, orange1.1g012423m.g, orange1.1g015148m.g, orange1.1g017241m.g, orange1.1g023231m.g, orange1.1g024917m.g, orange1.1g021283m.g, orange1.1g047996m.g, orange1.1g028363m.g, orange1.1g038770m.g, orange1.1g044075m.g,
orange1.1g006032m.g, orange1.1g004016m.g, orange1.1g022670m.g, orange1.1g047582m.g, orange1.1g027598m.g, orange1.1g043770m.g, orange1.1g040767m.g, orange1.1g034753m.g, orange1.1g038730m.g, orange1.1g042807m.g, orange1.1g043610m.g, orange1.1g045251m.g, orange1.1g048021m.g, orange1.1g040671m.g, orange1.1g033758m.g, orange1.1g022247m.g, orange1.1g041930m.g, orange1.1g040486m.g, orange1.1g038651m.g, orange1.1g046880m.g, orange1.1g047938m.g, orange1.1g007997m.g, orange1.1g020371m.g, orange1.1g038408m.g, orange1.1g004889m.g,
orange1.1g042078m.g, orange1.1g033243m.g, orange1.1g021787m.g, orange1.1g034419m.g, orange1.1g011041m.g, orange1.1g030930m.g, orange1.1g021430m.g, orange1.1g046700m.g, orange1.1g030077m.g, orange1.1g011156m.g, orange1.1g013725m.g, orange1.1g003947m.g, orange1.1g017913m.g, orange1.1g037980m.g, orange1.1g006538m.g, orange1.1g002872m.g, orange1.1g005981m.g, orange1.1g031879m.g, orange1.1g029629m.g, orange1.1g019223m.g, orange1.1g041523m.g, orange1.1g011853m.g, orange1.1g021738m.g, orange1.1g012903m.g, orange1.1g040637m.g,
orange1.1g039464m.g, orange1.1g005867m.g, orange1.1g018742m.g, orange1.1g036121m.g, orange1.1g021603m.g, orange1.1g014927m.g, orange1.1g016130m.g, orange1.1g044244m.g, orange1.1g025367m.g, orange1.1g029962m.g, orange1.1g016126m.g, orange1.1g011431m.g, orange1.1g023111m.g, orange1.1g046904m.g, orange1.1g033388m.g, orange1.1g041447m.g, orange1.1g004954m.g, orange1.1g038616m.g, orange1.1g017432m.g, orange1.1g040570m.g, orange1.1g014983m.g, orange1.1g040502m.g, orange1.1g000744m.g, orange1.1g021598m.g, orange1.1g038447m.g,
orange1.1g024714m.g, orange1.1g038845m.g, orange1.1g001328m.g, orange1.1g028655m.g, orange1.1g014547m.g, orange1.1g041500m.g, orange1.1g034634m.g, orange1.1g047584m.g, orange1.1g013863m.g, orange1.1g008648m.g, orange1.1g038910m.g, orange1.1g046677m.g, orange1.1g006718m.g, orange1.1g035121m.g, orange1.1g009658m.g, orange1.1g043985m.g, orange1.1g039207m.g, orange1.1g029093m.g, orange1.1g019790m.g, orange1.1g010121m.g, orange1.1g007043m.g, orange1.1g042831m.g, orange1.1g002768m.g, orange1.1g035835m.g, orange1.1g013355m.g,
orange1.1g042532m.g, orange1.1g048650m.g, orange1.1g026374m.g, orange1.1g048410m.g, orange1.1g002333m.g, orange1.1g013309m.g, orange1.1g036977m.g, orange1.1g043626m.g, orange1.1g035521m.g, orange1.1g036773m.g, orange1.1g009286m.g, orange1.1g047831m.g, orange1.1g011326m.g, orange1.1g009670m.g, orange1.1g010337m.g, orange1.1g013966m.g, orange1.1g036951m.g, orange1.1g011338m.g, orange1.1g034401m.g, orange1.1g038914m.g, orange1.1g041816m.g, orange1.1g016172m.g, orange1.1g042703m.g, orange1.1g016430m.g, orange1.1g040077m.g,
orange1.1g004565m.g, orange1.1g043088m.g, orange1.1g005267m.g, orange1.1g025382m.g, orange1.1g035308m.g, orange1.1g040960m.g, orange1.1g045075m.g, orange1.1g033494m.g, orange1.1g008569m.g, orange1.1g007541m.g, orange1.1g028860m.g, orange1.1g044057m.g, orange1.1g048359m.g, orange1.1g045989m.g, orange1.1g014325m.g, orange1.1g035967m.g, orange1.1g009307m.g, orange1.1g023805m.g, orange1.1g032877m.g, orange1.1g037240m.g, orange1.1g017961m.g, orange1.1g048121m.g, orange1.1g032187m.g, orange1.1g008287m.g, orange1.1g041187m.g,
orange1.1g003920m.g, orange1.1g042326m.g, orange1.1g031007m.g, orange1.1g042072m.g, orange1.1g020811m.g, orange1.1g015178m.g, orange1.1g039849m.g, orange1.1g005277m.g, orange1.1g030896m.g, orange1.1g000835m.g, orange1.1g036905m.g, orange1.1g045187m.g, orange1.1g013438m.g, orange1.1g022027m.g, orange1.1g000717m.g, orange1.1g001210m.g, orange1.1g002150m.g, orange1.1g026103m.g, orange1.1g044190m.g, orange1.1g048832m.g, orange1.1g018868m.g, orange1.1g038577m.g, orange1.1g033455m.g, orange1.1g013671m.g, orange1.1g032049m.g,
orange1.1g035326m.g, orange1.1g042169m.g, orange1.1g046113m.g, orange1.1g013394m.g, orange1.1g006523m.g, orange1.1g042291m.g, orange1.1g040498m.g, orange1.1g006846m.g, orange1.1g017919m.g, orange1.1g009679m.g, orange1.1g020076m.g, orange1.1g029630m.g, orange1.1g040046m.g, orange1.1g041851m.g, orange1.1g019919m.g, orange1.1g013756m.g, orange1.1g007566m.g, orange1.1g040737m.g, orange1.1g013852m.g, orange1.1g013626m.g, orange1.1g013402m.g, orange1.1g038602m.g, orange1.1g025802m.g, orange1.1g000210m.g, orange1.1g036059m.g,
orange1.1g040417m.g, orange1.1g024017m.g, orange1.1g048263m.g, orange1.1g010969m.g, orange1.1g047216m.g, orange1.1g012112m.g, orange1.1g005964m.g, orange1.1g045379m.g, orange1.1g013600m.g, orange1.1g040902m.g, orange1.1g000660m.g, orange1.1g008054m.g, orange1.1g019985m.g, orange1.1g032673m.g, orange1.1g045299m.g, orange1.1g017419m.g, orange1.1g021168m.g, orange1.1g048603m.g, orange1.1g006094m.g, orange1.1g044150m.g, orange1.1g045260m.g, orange1.1g001800m.g, orange1.1g045574m.g, orange1.1g040940m.g, orange1.1g028014m.g,
orange1.1g046083m.g, orange1.1g047165m.g, orange1.1g037018m.g, orange1.1g045412m.g, orange1.1g044874m.g, orange1.1g031686m.g, orange1.1g040665m.g, orange1.1g031432m.g, orange1.1g019898m.g, orange1.1g045930m.g, orange1.1g040193m.g, orange1.1g047791m.g, orange1.1g048335m.g, orange1.1g014638m.g, orange1.1g030334m.g, orange1.1g038637m.g, orange1.1g035667m.g, orange1.1g018623m.g, orange1.1g015160m.g, orange1.1g032428m.g, orange1.1g040142m.g, orange1.1g011707m.g, orange1.1g036476m.g, orange1.1g042802m.g, orange1.1g035685m.g,
orange1.1g044093m.g, orange1.1g002144m.g, orange1.1g041647m.g, orange1.1g031831m.g, orange1.1g034294m.g, orange1.1g042267m.g, orange1.1g024860m.g, orange1.1g006054m.g, orange1.1g042230m.g, orange1.1g032520m.g, orange1.1g034024m.g, orange1.1g048463m.g, orange1.1g037919m.g, orange1.1g011286m.g, orange1.1g043283m.g, orange1.1g002212m.g, orange1.1g019467m.g, orange1.1g020501m.g, orange1.1g043890m.g, orange1.1g005934m.g, orange1.1g005243m.g, orange1.1g019663m.g, orange1.1g035397m.g, orange1.1g018613m.g, orange1.1g040267m.g,
orange1.1g032809m.g, orange1.1g043262m.g, orange1.1g047318m.g, orange1.1g003095m.g, orange1.1g039425m.g, orange1.1g040999m.g, orange1.1g025338m.g, orange1.1g012292m.g, orange1.1g004780m.g, orange1.1g016157m.g, orange1.1g044432m.g, orange1.1g040585m.g, orange1.1g042737m.g, orange1.1g034148m.g, orange1.1g039734m.g, orange1.1g031634m.g, orange1.1g032784m.g, orange1.1g043324m.g, orange1.1g028671m.g, orange1.1g024426m.g, orange1.1g038215m.g, orange1.1g048309m.g, orange1.1g024472m.g, orange1.1g042629m.g, orange1.1g015989m.g,
orange1.1g000278m.g, orange1.1g021802m.g, orange1.1g043665m.g, orange1.1g022174m.g, orange1.1g032079m.g, orange1.1g046366m.g, orange1.1g035314m.g, orange1.1g045419m.g, orange1.1g048073m.g, orange1.1g041617m.g, orange1.1g025240m.g, orange1.1g026229m.g, orange1.1g037808m.g, orange1.1g040568m.g, orange1.1g009146m.g, orange1.1g002176m.g, orange1.1g002998m.g, orange1.1g026397m.g, orange1.1g044031m.g, orange1.1g017014m.g, orange1.1g022381m.g, orange1.1g038533m.g, orange1.1g038455m.g, orange1.1g034078m.g, orange1.1g026914m.g,
orange1.1g001847m.g, orange1.1g035985m.g, orange1.1g040454m.g, orange1.1g009348m.g, orange1.1g037010m.g, orange1.1g016456m.g, orange1.1g048224m.g, orange1.1g048637m.g, orange1.1g047782m.g, orange1.1g009805m.g, orange1.1g046842m.g, orange1.1g000507m.g, orange1.1g004747m.g, orange1.1g035268m.g, orange1.1g021921m.g, orange1.1g040053m.g, orange1.1g027470m.g, orange1.1g041145m.g, orange1.1g007255m.g, orange1.1g008405m.g, orange1.1g044254m.g, orange1.1g012968m.g, orange1.1g013335m.g, orange1.1g035803m.g, orange1.1g041069m.g,
orange1.1g024721m.g, orange1.1g001375m.g, orange1.1g011774m.g, orange1.1g018198m.g, orange1.1g003366m.g, orange1.1g048417m.g, orange1.1g014892m.g, orange1.1g006927m.g, orange1.1g046864m.g, orange1.1g001215m.g, orange1.1g007452m.g, orange1.1g024406m.g, orange1.1g046193m.g, orange1.1g025632m.g, orange1.1g017380m.g, orange1.1g037883m.g, orange1.1g031892m.g, orange1.1g041864m.g, orange1.1g009083m.g, orange1.1g042810m.g, orange1.1g040710m.g, orange1.1g046108m.g, orange1.1g043158m.g, orange1.1g034583m.g, orange1.1g025634m.g,
orange1.1g028757m.g, orange1.1g000212m.g, orange1.1g039173m.g, orange1.1g019814m.g, orange1.1g022971m.g, orange1.1g027323m.g, orange1.1g039801m.g, orange1.1g031857m.g, orange1.1g035819m.g, orange1.1g003365m.g, orange1.1g013899m.g, orange1.1g036842m.g, orange1.1g047550m.g, orange1.1g039585m.g, orange1.1g047545m.g, orange1.1g035520m.g, orange1.1g035331m.g, orange1.1g044767m.g, orange1.1g040216m.g, orange1.1g006751m.g, orange1.1g005735m.g, orange1.1g000719m.g, orange1.1g034581m.g, orange1.1g017256m.g, orange1.1g043928m.g,
orange1.1g048374m.g, orange1.1g011797m.g, orange1.1g035503m.g, orange1.1g033495m.g, orange1.1g007229m.g, orange1.1g038580m.g, orange1.1g021353m.g, orange1.1g048533m.g, orange1.1g042031m.g, orange1.1g042580m.g, orange1.1g021242m.g, orange1.1g005465m.g, orange1.1g007239m.g, orange1.1g035798m.g, orange1.1g028334m.g, orange1.1g018008m.g, orange1.1g024681m.g, orange1.1g019098m.g, orange1.1g032092m.g, orange1.1g046876m.g, orange1.1g048259m.g, orange1.1g018800m.g, orange1.1g040122m.g, orange1.1g014353m.g, orange1.1g010625m.g,
orange1.1g031417m.g, orange1.1g016789m.g, orange1.1g007587m.g, orange1.1g015893m.g, orange1.1g044509m.g, orange1.1g048174m.g, orange1.1g018802m.g, orange1.1g004595m.g, orange1.1g035249m.g, orange1.1g011057m.g, orange1.1g046132m.g, orange1.1g008085m.g, orange1.1g043360m.g, orange1.1g044510m.g, orange1.1g005928m.g, orange1.1g042499m.g, orange1.1g023619m.g, orange1.1g001426m.g, orange1.1g044744m.g, orange1.1g019626m.g, orange1.1g006944m.g, orange1.1g019628m.g, orange1.1g002350m.g, orange1.1g036980m.g, orange1.1g013043m.g,
orange1.1g041334m.g, orange1.1g014532m.g, orange1.1g046673m.g, orange1.1g007155m.g, orange1.1g038754m.g, orange1.1g042406m.g, orange1.1g007020m.g, orange1.1g041719m.g, orange1.1g011701m.g, orange1.1g033936m.g, orange1.1g004369m.g, orange1.1g020905m.g, orange1.1g045357m.g, orange1.1g006450m.g, orange1.1g010642m.g, orange1.1g044419m.g, orange1.1g034687m.g, orange1.1g011170m.g
